One subsystem of AGORA2 Corynebacterium glucuronolyticum ATCC 51866, a genome-scale metabolic model of Corynebacterium glucuronolyticum ATCC 51866, version 2.01: 14 reactions and 28 genes.

- beta-D-Fructose 2-phosphate + H2O <-> D-Fructose + H+ + phosphate in the cytosol. D-Fructose 2-phosphate phosphatase, encoded by WP_005393710.1.
- ATP + D-Fructose -> ADP + D-Fructose 6-phosphate + H+ in the cytosol. Hexokinase (D-Fructose:ATP) (EC 2.7.1.1, 2.7.1.4), encoded by HMPREF0293_RS00760 or WP_005392981.1.
- ADP + D-Fructose 6-phosphate <-> AMP + D-Fructose 1,6-bisphosphate + H+ in the cytosol. ADP:D-fructose-6-phosphate 1-phosphotransferase, encoded by HMPREF0293_RS00920 or WP_005395345.1 or HMPREF0293_RS08695 or WP_005393021.1.
- D-Mannose 6-phosphate <-> D-Fructose 6-phosphate in the cytosol. Mannose-6-Phosphate Isomerase (EC 5.3.1.8), encoded by (HMPREF0293_RS03950 or HMPREF0293_RS07865) or WP_005395041.1.
- ATP + D-Fructose -> ADP + D-Fructose 1-phosphate + H+ in the cytosol. Ketohexokinase (EC 2.7.1.3), encoded by HMPREF0293_RS10710.
- D-Fructose 1-phosphate <-> Dihydroxyacetone phosphate + D-Glyceraldehyde in the cytosol. D-Fructose 1-Phosphate D-Glyceraldehyde-3-Phosphate-Lyase (EC 4.1.2.13), encoded by HMPREF0293_RS02420.
- ATP + D-Glyceraldehyde -> ADP + Glyceraldehyde 3-phosphate + H+ in the cytosol. Triokinase (EC 2.7.1.28), encoded by WP_005389566.1 or HMPREF0293_RS09720.
- D-Mannitol + NAD+ <-> D-Fructose + H+ + NADH in the cytosol. D-mannitol dehydrogenase (EC 1.1.1.67, 1.1.1.11), encoded by HMPREF0293_RS00835.
- D-glucose <-> D-Fructose in the cytosol. xylose isomerase (EC 5.3.1.5), encoded by (WP_005392990.1 or HMPREF0293_RS00800) or (WP_005395783.1 or HMPREF0293_RS10330).
- ATP + Erythritol <-> ADP + D-Erythritol 4-phosphate in the cytosol. ATP:erythritol 4-phosphotransferase, encoded by HMPREF0293_RS08700 or WP_005389239.1.
- beta-D-fructofuranose 2,6-bisphosphate(4-) + H2O -> D-Fructose 6-phosphate + phosphate in the cytosol. Fructose-2, 6-Bisphosphate 2-Phosphatase (EC 3.1.3.46), encoded by HMPREF0293_RS07725 or HMPREF0293_RS06865.
- ATP + L-fucose -> ADP + L-Fucose 1-phosphate + H+ in the cytosol. Fucokinase (EC 2.7.1.52), encoded by HMPREF0293_RS04835.
- D-Mannose 1-phosphate <-> D-Mannose 6-phosphate in the cytosol. Phosphomannomutase (EC 5.4.2.8), encoded by WP_005392941.1 or HMPREF0293_RS07855.
- H2O + NAD+ + Salicylaldehyde <-> 2 H+ + NADH + Salicylic acid, o-Hydroxybenzoic acid in the cytosol. salicylaldehyde:NAD+ oxidoreductase, encoded by WP_005396259.1 or HMPREF0293_RS12220.

Subsystem: Fructose and mannose metabolism